UDP-N-acetyl-alpha-D-glucosamine biosynthesis in Rhodococcus wratislaviensis NBRC 100605

Class: Nucleotide-sugar biosynthesis. Proteins placed by automatic annotation (unreviewed entries).

Sub-pathway: UDP-N-acetyl-alpha-D-glucosamine from N-acetyl-alpha-D-glucosamine 1-phosphate
Step 1 of 1: UDP-N-acetylglucosamine diphosphorylase (EC 2.7.7.23); glucosamine-1-phosphate N-acetyltransferase (EC 2.3.1.157). Genes: glmU (RW1_095_03370, X0QGM1)
  N-acetyl-alpha-D-glucosamine 1-phosphate + UTP + H(+) = UDP-N-acetyl-alpha-D-glucosamine + diphosphate [RHEA:13509]
  alpha-D-glucosamine 1-phosphate + acetyl-CoA = N-acetyl-alpha-D-glucosamine 1-phosphate + CoA + H(+) [RHEA:13725]
